Organism: Helicobacter macacae MIT 99-5501. Proteins placed by automatic annotation (unreviewed entries).

Other members. Genes: lspA (HMPREF2086_01652, V8C608)

Pathway: lipoprotein biosynthesis (signal peptide cleavage) (protein modification) in Helicobacter macacae MIT 99-5501.
